Pathway: Biotin metabolism - Alkalicella caledoniensis
KEGG pathway acae00780
Organism: Alkalicella caledoniensis (Prokaryotes > Bacteria > Clostridia > Alkalicella)
Projected from a reference pathway through KEGG orthologs, so not all of it need apply to this organism.
Class: Metabolism > Metabolism of cofactors and vitamins

Biotin (vitamin H or vitamin B7) is the essential cofactor of biotin-dependent carboxylases, such as pyruvate carboxylase and acetyl-CoA carboxylase. Mammals cannot synthesize biotin, while in bacteria, fungi, and plants it is synthesized from pimelate thioester through different pathways. In E. coli and many organisms, pimelate thioester is derived from malonyl-ACP. The pathway starts with the methylation to malonyl-ACP methyl ester, followed by the fatty acid chain elongation cycle to form pimeloyl-ACP methyl ester, which is then demethylated to form pimeloyl-ACP. Pimeloyl-ACP is converted to biotin through the final four steps in the biotin bicyclic ring assembly, which are conserved among biotin-producing organisms. In B. subtilis, biotin is derived from pimeloyl-ACP formed by oxidative cleavage of long-chain acyl-ACPs. Some bacteria synthesize biotin from pimeloyl-CoA derived from pimelate. Biotin is covalently attached to biotin-dependent carboxylase by biotin protein ligase, also known as holocarboxylase synthase in mammals, to form an active holocarboxylase. After degradation of the biotinylated carboxylase into biocytin, it is further degraded by biotinidase to release free biotin, which is recycled in holocarboxylase synthesis. Biotin is catabolized by beta-oxidation of the valeric acid side chain or oxidation of sulfur in the heterocyclic ring.

## Pimeloyl-ACP biosynthesis, BioC-BioH pathway, malonyl-ACP => pimeloyl-ACP (module M00572, partly present)
Step 1: Malonyl-[acyl-carrier protein] => Malonyl-[acp] methyl ester. Reaction R09543. No gene is listed for this step.
Step 2: Malonyl-[acp] methyl ester => 3-Ketoglutaryl-[acp] methyl ester. Malonyl-[acp] methyl ester + Malonyl-[acyl-carrier protein] <=> 3-Ketoglutaryl-[acp] methyl ester + CO2 + Acyl-carrier protein (R10115, EC 2.3.1.179). Catalysed by 3-oxoacyl-[acyl-carrier-protein] synthase II: fabF (HYG86_13205).
Step 3: 3-Ketoglutaryl-[acp] methyl ester => 3-Hydroxyglutaryl-[acp] methyl ester. 3-Ketoglutaryl-[acp] methyl ester + NADPH + H+ <=> 3-Hydroxyglutaryl-[acp] methyl ester + NADP+ (R10116, EC 1.1.1.100). Catalysed by 3-oxoacyl-[acyl-carrier protein] reductase: fabG (HYG86_13200).
Step 4: 3-Hydroxyglutaryl-[acp] methyl ester => Enoylglutaryl-[acp] methyl ester. 3-Hydroxyglutaryl-[acp] methyl ester <=> Enoylglutaryl-[acp] methyl ester + H2O (R10117, EC 4.2.1.59). Catalysed by 3-hydroxyacyl-[acyl-carrier-protein] dehydratase: fabZ (HYG86_13210).
Step 5: Enoylglutaryl-[acp] methyl ester => Glutaryl-[acp] methyl ester. Reaction R10118. No gene is listed for this step.
Step 6: Glutaryl-[acp] methyl ester => 3-Ketopimeloyl-[acp] methyl ester. Glutaryl-[acp] methyl ester + Malonyl-[acyl-carrier protein] <=> 3-Ketopimeloyl-[acp] methyl ester + CO2 + Acyl-carrier protein (R10119, EC 2.3.1.179). Catalysed by 3-oxoacyl-[acyl-carrier-protein] synthase II: fabF.
Step 7: 3-Ketopimeloyl-[acp] methyl ester => 3-Hydroxypimeloyl-[acp] methyl ester. 3-Ketopimeloyl-[acp] methyl ester + NADPH + H+ <=> 3-Hydroxypimeloyl-[acp] methyl ester + NADP+ (R10120, EC 1.1.1.100). Catalysed by 3-oxoacyl-[acyl-carrier protein] reductase: fabG.
Step 8: 3-Hydroxypimeloyl-[acp] methyl ester => Enoylpimeloyl-[acp] methyl ester. 3-Hydroxypimeloyl-[acp] methyl ester <=> Enoylpimeloyl-[acp] methyl ester + H2O (R10121, EC 4.2.1.59). Catalysed by 3-hydroxyacyl-[acyl-carrier-protein] dehydratase: fabZ.
Step 9: Enoylpimeloyl-[acp] methyl ester => Pimeloyl-[acyl-carrier protein] methyl ester. Reaction R10122. No gene is listed for this step.
Step 10: Pimeloyl-[acyl-carrier protein] methyl ester => Pimeloyl-[acyl-carrier protein]. Reaction R09725. No gene is listed for this step.

## Further reactions
Biotin => Biotinyl-5'-AMP. ATP + Biotin <=> Diphosphate + Biotinyl-5'-AMP (R01074, EC 6.3.4.15). Catalysed by BirA family transcriptional regulator, biotin operon repressor / biotin---[acetyl-CoA-carboxylase] ligase: HYG86_06510.
Biotinyl-5'-AMP => Holo-[carboxylase]. Biotinyl-5'-AMP + Apo-[carboxylase] <=> AMP + Holo-[carboxylase] (R05145, EC 6.3.4.15). Catalysed by BirA family transcriptional regulator, biotin operon repressor / biotin---[acetyl-CoA-carboxylase] ligase: HYG86_06510.
